Isopentenyl diphosphate biosynthesis via DXP pathway in Metabacillus harenarius

Class: Isoprenoid biosynthesis. Proteins placed by automatic annotation (unreviewed entries).

Sub-pathway: isopentenyl diphosphate from 1-deoxy-D-xylulose 5-phosphate
Step 1 of 6: 1-deoxy-D-xylulose-5-phosphate reductoisomerase (EC 1.1.1.267). Genes: dxr (A9C19_10935, A0A1L3MSA9)
  2-C-methyl-D-erythritol 4-phosphate + NADP(+) = 1-deoxy-D-xylulose 5-phosphate + NADPH + H(+) [RHEA:13717]
Step 2 of 6: 2-C-methyl-D-erythritol 4-phosphate cytidylyltransferase (EC 2.7.7.60). Genes: ispD (A9C19_19370, A0A1L3MWG9)
  2-C-methyl-D-erythritol 4-phosphate + CTP + H(+) = 4-CDP-2-C-methyl-D-erythritol + diphosphate [RHEA:13429]
Step 3 of 6: 4-(cytidine 5'-diphospho)-2-C-methyl-D-erythritol kinase (EC 2.7.1.148). Genes: ispE (A9C19_19680, A0A1L3MWR5)
  4-CDP-2-C-methyl-D-erythritol + ATP = 4-CDP-2-C-methyl-D-erythritol 2-phosphate + ADP + H(+) [RHEA:18437]
Step 4 of 6: 2-C-methyl-D-erythritol 2,4-cyclodiphosphate synthase (EC 4.6.1.12). Genes: ispF (A9C19_19365, A0A1L3MWI3)
  4-CDP-2-C-methyl-D-erythritol 2-phosphate = 2-C-methyl-D-erythritol 2,4-cyclic diphosphate + CMP [RHEA:23864]
Step 5 of 6: (E)-4-hydroxy-3-methylbut-2-enyl-diphosphate synthase (flavodoxin) (EC 1.17.7.3). Genes: ispG (A9C19_06180, A0A1L3MPV0)
  (2E)-4-hydroxy-3-methylbut-2-enyl diphosphate + oxidized [flavodoxin] + H2O + 2 H(+) = 2-C-methyl-D-erythritol 2,4-cyclic diphosphate + reduced [flavodoxin] [RHEA:43604]
Step 6 of 6: 4-hydroxy-3-methylbut-2-enyl diphosphate reductase (EC 1.17.7.4). Genes: ispH (A9C19_06125, A0A1L3MPT9)
  isopentenyl diphosphate + 2 oxidized [2Fe-2S]-[ferredoxin] + H2O = (2E)-4-hydroxy-3-methylbut-2-enyl diphosphate + 2 reduced [2Fe-2S]-[ferredoxin] + 2 H(+) [RHEA:24488]
  dimethylallyl diphosphate + 2 oxidized [2Fe-2S]-[ferredoxin] + H2O = (2E)-4-hydroxy-3-methylbut-2-enyl diphosphate + 2 reduced [2Fe-2S]-[ferredoxin] + 2 H(+) [RHEA:24825]
